A KEGG organism pathway
Organism: Pangasianodon hypophthalmus (striped catfish) (Eukaryotes > Animals > Fishes > Siluriformes)
Genes are placed on KEGG's reference pathway by orthology. The organism may not use every step.

Interactions and regulation (reference wiring, genes placed by orthology):
* Key: -> activation, -| inhibition, => induced expression, =| repressed expression, --- binding, -+- dissociation, ..> indirect effect, -/- lost interaction, ... state change.
* elf1/elf2a/113537349 [ELF1_2_4] => casp7/113543971 [CASP7]
* eif2ak3 -> atf4a
* atf4a -| xiap (repression)
* xiap -| casp7/113543971 [CASP7]; traf4a/traf4b
* casp7/113543971 [CASP7] -| btf3l4/btf3; lmnl3/lmnb1/lmnb2; eif5; parp1
* traf4a/traf4b -> map3k5/si:ch211-1i11.3
* map3k5/si:ch211-1i11.3 -> mapk8b group (mapk8b, mapk10, mapk9, mapk8a) (indirect effect)
* mapk8b group -> june/jun/113547281 [JUN] (phosphorylation)
* june/jun/113547281 [JUN] => dusp10
* dusp10 -| mapk8b group
* htra2 -| xiap
* casp10/casp8/113524385 [CASP8] -> casp7/113543971 [CASP7]
* egfra -> kras/zgc:55558
* kras/zgc:55558 -> braf
* braf -> mapk3/mapk1
* the complex of stk3 + sav1 + lats2/lats1 -| xiap (repression)
* atm -> tp63
* traf6 -> the complex of tab2 + map3k7
* map3k7 -> map2k7 (phosphorylation)
* map2k7 -> mapk8b group (phosphorylation)

Genes:
* btf3l4 (113530840): nascent polypeptide-associated complex subunit beta [K01527]
* btf3 (113531583): nascent polypeptide-associated complex subunit beta [K01527]
* apaf1 (113529624): apoptotic protease-activating factor [K02084]
* boka (113531324): Bcl-2-related ovarian killer protein [K02561]
* bokb (113539329): Bcl-2-related ovarian killer protein [K02561]
* traf6 (113540966): TNF receptor-associated factor 6 [K03175; EC 2.3.2.27]
* eif5 (113541463): eukaryotic translation initiation factor 5 [K03262]
* eif5 (113545238): eukaryotic translation initiation factor 5-like [K03262]
* egfra (113546391): epidermal growth factor receptor [K04361; EC 2.7.10.1]
* braf (113532073): serine/threonine-protein kinase B-raf [K04365; EC 2.7.11.1]
* mapk3 (113528208): mitogen-activated protein kinase 1-like [K04371; EC 2.7.11.24]
* mapk1 (113537091): mitogen-activated protein kinase 1 [K04371; EC 2.7.11.24]
* atf4a (113538304): cyclic AMP-dependent transcription factor ATF-4 [K04374]
* casp7 (113527344): caspase-7 [K04397; EC 3.4.22.60]
* 113543971: caspase-3-like [K04397; EC 3.4.22.60]
* 113524385: caspase-8-like [K04398; EC 3.4.22.61]
* casp10 (113525919): caspase-8-like [K04398; EC 3.4.22.61]
* casp8 (113538271): caspase-8-like isoform X1 [K04398; EC 3.4.22.61]
* tab2 (113529084): TAK1-binding protein 2 [K04404]
* stk3 (113536008): serine/threonine-protein kinase 3 [K04412]
* si:ch211-1i11.3 (113526624): mitogen-activated protein kinase kinase kinase 5-like isoform X1 [K04426; EC 2.7.11.25]
* map3k5 (113528943): mitogen-activated protein kinase kinase kinase 5 [K04426; EC 2.7.11.25]
* map3k7 (113529033): mitogen-activated protein kinase kinase kinase 7 isoform X1 [K04427; EC 2.7.11.25]
* map2k7 (113537632): dual specificity mitogen-activated protein kinase kinase 7 isoform X1 [K04431; EC 2.7.12.2]
* mapk8b (113527381): mitogen-activated protein kinase 8 isoform X1 [K04440; EC 2.7.11.24]
* mapk10 (113535501): mitogen-activated protein kinase 10 isoform X1 [K04440; EC 2.7.11.24]
* mapk9 (113541472): mitogen-activated protein kinase 9-like isoform X1 [K04440; EC 2.7.11.24]
* mapk8a (113541936): mitogen-activated protein kinase 8B isoform X1 [K04440; EC 2.7.11.24]
* june (113531319): transcription factor AP-1-like [K04448]
* jun (113545334): transcription factor AP-1-like [K04448]
* 113547281: transcription factor AP-1-like [K04448]
* xiap (113529366): E3 ubiquitin-protein ligase XIAP isoform X1 [K04725; EC 2.3.2.27]
* aifm1 (113531486): apoptosis-inducing factor 1 [K04727; EC 1.-.-.-]
* atm (113543379): serine-protein kinase ATM [K04728; EC 2.7.11.1]
* tspo (113541474): translocator protein [K05770]
* mfn2 (113533622): mitofusin-2 [K06030; EC 3.6.5.-]
* lmnl3 (113536701): lamin-L(III)-like [K07611]
* lmnb1 (113543592): lamin-B1 [K07611]
* lmnb2 (113543697): lamin-B2 [K07611]
* zgc:55558 (113528179): GTPase HRas-like [K07827]
* kras (113529743): GTPase KRas isoform X1 [K07827]
* htra2 (113539574): serine protease HTRA2, mitochondrial isoform X1 [K08669; EC 3.4.21.108]
* 113538217: cytochrome c [K08738]
* lats2 (113524834): serine/threonine-protein kinase LATS2 [K08791; EC 2.7.11.1]
* lats1 (113529242): serine/threonine-protein kinase LATS1 [K08791; EC 2.7.11.1]
* eif2ak3 (113544906): eukaryotic translation initiation factor 2-alpha kinase 3 isoform X1 [K08860; EC 2.7.11.1]
* elf1 (113528946): ETS-related transcription factor Elf-1-like isoform X1 [K09428]
* 113537349: ETS-related transcription factor Elf-1-like isoform X1 [K09428]
* elf2a (113542742): ETS-related transcription factor Elf-2 isoform X1 [K09428]
* traf4a (113532979): TNF receptor-associated factor 4 [K09848]
* traf4b (113541461): TNF receptor-associated factor 4 [K09848]
* tp63 (113530566): tumor protein 63 isoform X1 [K10149]
* sav1 (113537880): scaffold protein salvador [K16686]
* dnm1l (113529141): dynamin-1-like protein isoform X1 [K17065; EC 3.6.5.5]
* si:dkey-32e23.4 (113533400): dynamin-1-like protein isoform X1 [K17065; EC 3.6.5.5]
* dusp10 (113528697): dual specificity protein phosphatase 10 [K20216; EC 3.1.3.16, 3.1.3.48]
* parp1 (113532176): poly [ADP-ribose] polymerase 1 [K24070; EC 2.4.2.30]

Name of this pathway: Apoptosis - fly - Pangasianodon hypophthalmus (striped catfish)
KEGG pathway phyp04214
Class: Cellular Processes > Cell growth and death
